EMBL GEMs Nocardiopsis flavescens CGMCC 4 5723: Mannan Metabolism
Organism: Nocardiopsis flavescens CGMCC 4 5723
3 reactions and 1 gene.
The model file names no subsystems; reactions are grouped by the subsystem or pathway that their identifiers have in BiGG, VMH, KEGG or MetaCyc, so a group may be only a fragment of its pathway.

1. Mannase
   H2O + Mannotetraose → D-Mannose + Mannotriose (beta-1,4)  (cytosol)
   Genes: WP_073381308.1

2. Mannase
   H2O + Mannotriose (beta-1,4) → D-Mannose + Mannobiose (beta-1,4)  (cytosol)
   Genes: WP_073381308.1

3. Mannase
   H2O + Mannobiose (beta-1,4) → 2 D-Mannose  (cytosol)
   Genes: WP_073381308.1